Organism: Symbiobacterium thermophilum IAM 14863, genome GCF_000009905.1 (Clostridia); 1 of 6 orthologous groups of one pathway present.

- PpsA, Phosphoenolpyruvate synthase/pyruvate phosphate dikinase (COG0574; EC 2.7.9.1;EC 2.7.9.2): STH_RS03025 (WP_148205467.1, 894 aa)
  pyruvate + phosphate + ATP = phosphoenolpyruvate + AMP + diphosphate + H(+); pyruvate + ATP + H2O = phosphoenolpyruvate + AMP + phosphate + 2 H(+)
Not found in this genome: PckA (COG1866), PckG (COG1274), Fbp (COG0158), FbpC (COG3855), SuhB (COG0483)

Pathway or system: Gluconeogenesis.
